# RNA processing > organelle machinery > RNA modification > C-to-U RNA editing > PPR-type RNA editing factor activities > RNA editing factor (OTP82)

Organism: Tripterygium wilfordii
Source: MapMan bin assignment (PLAZA 5.0)

Genes assigned to this bin (1):
- TWI32G0284

Identifier: 16.11.3.3.4.52
Parent bin: RNA processing > organelle machinery > RNA modification > C-to-U RNA editing > PPR-type RNA editing factor activities
